One subsystem of EMBL GEMs Acetobacter aceti TMW2 1153, a genome-scale metabolic model of Acetobacter aceti TMW2 1153: 20 reactions and 19 genes.
The model file names no subsystems; reactions are grouped by the subsystem or pathway that their identifiers have in BiGG, VMH, KEGG or MetaCyc, so a group may be only a fragment of its pathway.

reaction | equation | compartment | EC | gene rule | PMID
Adenylosuccinate synthase | L-Aspartate + GTP + IMP => N6-(1,2-Dicarboxyethyl)-AMP + GDP + 2 H+ + Phosphate | cytosol | 6.3.4.4 | WP_077813715.1 | -
Adenylsuccinate lyase | N6-(1,2-Dicarboxyethyl)-AMP <=> AMP + Fumarate | cytosol | 4.3.2.2 | WP_077812116.1 | -
Adenylosuccinate lyase | (S)-2-[5-Amino-1-(5-phospho-D-ribosyl)imidazole-4-carboxamido]succinate <=> 5-Amino-1-(5-Phospho-D-ribosyl)imidazole-4-carboxamide + Fumarate | cytosol | 4.3.2.2 | WP_077812116.1 | -
Phosphoribosylaminoimidazolecarboxamide formyltransferase | 10-Formyltetrahydrofolate + 5-Amino-1-(5-Phospho-D-ribosyl)imidazole-4-carboxamide <=> 5-Formamido-1-(5-phospho-D-ribosyl)imidazole-4-carboxamide + 5,6,7,8-Tetrahydrofolate | cytosol | 2.1.2.3 | WP_077814244.1 | -
IMP cyclohydrolase | H2O + IMP <=> 5-Formamido-1-(5-phospho-D-ribosyl)imidazole-4-carboxamide | cytosol | 3.5.4.10 | WP_077814244.1 | -
Phosphoribosylglycinamide formyltransferase | 10-Formyltetrahydrofolate + N1-(5-Phospho-D-ribosyl)glycinamide <=> N2-Formyl-N1-(5-phospho-D-ribosyl)glycinamide + H+ + 5,6,7,8-Tetrahydrofolate | cytosol | 2.1.2.2 | WP_077812620.1 | -
Phosphoribosylformylglycinamidine synthase | ATP + N2-Formyl-N1-(5-phospho-D-ribosyl)glycinamide + L-Glutamine + H2O => ADP + 2-(Formamido)-N1-(5-phospho-D-ribosyl)acetamidine + L-Glutamate + H+ + Phosphate | cytosol | 6.3.5.3 | WP_077812121.1 or WP_077812122.1 | -
Phosphoribosylaminoimidazole synthase | ATP + 2-(Formamido)-N1-(5-phospho-D-ribosyl)acetamidine => ADP + 5-amino-1-(5-phospho-D-ribosyl)imidazole + 2 H+ + Phosphate | cytosol | 6.3.3.1 | WP_077812621.1 | -
Aspartate carbamoyltransferase | L-Aspartate + Carbamoyl phosphate => N-Carbamoyl-L-aspartate + H+ + Phosphate | cytosol | 2.1.3.2 | WP_077812989.1 | -
Dihydroorotase | (S)-Dihydroorotate + H2O <=> N-Carbamoyl-L-aspartate + H+ | cytosol | 3.5.2.3 | WP_077812272.1 or WP_077812988.1 | -
CTP synthase (glutamine) | ATP + L-Glutamine + H2O + UTP => ADP + CTP + L-Glutamate + 2 H+ + Phosphate | cytosol | 6.3.4.2 | WP_077812276.1 | -
Dihydoorotic acid dehydrogenase (quinone8) | (S)-Dihydroorotate + Ubiquinone-8 => Orotate + Ubiquinol-8 | cytosol | - | - | -
Orotate phosphoribosyltransferase | Orotidine 5'-phosphate + Diphosphate <=> Orotate + 5-Phospho-alpha-D-ribose 1-diphosphate | cytosol | 2.4.2.10 | WP_077812942.1 | -
Glutamine phosphoribosyldiphosphate amidotransferase | L-Glutamine + H2O + 5-Phospho-alpha-D-ribose 1-diphosphate => L-Glutamate + Diphosphate + 5-Phospho-beta-D-ribosylamine | cytosol | 2.4.2.14 | WP_077811493.1 or WP_077811849.1 | -
Phosphoribosylglycinamide synthase | ATP + Glycine + 5-Phospho-beta-D-ribosylamine <=> ADP + N1-(5-Phospho-D-ribosyl)glycinamide + H+ + Phosphate | cytosol | 6.3.4.13 | WP_077812621.1 or WP_077813387.1 | -
IMP dehydrogenase | H2O + IMP + NAD+ => H+ + NADH + Xanthosine 5'-phosphate | cytosol | 1.1.1.205 | WP_077812608.1 | -
GMP synthase | ATP + Ammonium + Xanthosine 5'-phosphate => AMP + GMP + 2 H+ + Diphosphate | cytosol | 6.3.5.2 | WP_077814121.1 | -
GMP synthase | ATP + L-Glutamine + H2O + Xanthosine 5'-phosphate => AMP + L-Glutamate + GMP + 2 H+ + Diphosphate | cytosol | 6.3.5.2 | WP_077814121.1 | -
Orotidine-5'-phosphate decarboxylase | H+ + Orotidine 5'-phosphate => CO2 + UMP | cytosol | 4.1.1.23 | WP_077813996.1 | -
Phosphoribosylaminoimidazolesuccinocarboxamide synthase | 5-amino-1-(5-phospho-D-ribosyl)imidazole-4-carboxylate + L-Aspartate + ATP => (S)-2-[5-Amino-1-(5-phospho-D-ribosyl)imidazole-4-carboxamido]succinate + ADP + H+ + Phosphate | cytosol | 6.3.2.6 | WP_077812118.1 | -

Subsystem: Purine and Pyrimidine Biosynthesis